Pathway: Citrate cycle (TCA cycle) - Gymnodraco acuticeps
KEGG pathway gacu00020
Organism: Gymnodraco acuticeps (Eukaryotes > Animals > Fishes > other Teleostei)
Derived from the reference map by orthology, which does not show that the pathway is active here.
Class: Metabolism > Carbohydrate metabolism

The citrate cycle (TCA cycle, Krebs cycle) is an important aerobic pathway for the final steps of the oxidation of carbohydrates and fatty acids. The cycle starts with acetyl-CoA, the activated form of acetate, derived from glycolysis and pyruvate oxidation for carbohydrates and from beta oxidation of fatty acids. The two-carbon acetyl group in acetyl-CoA is transferred to the four-carbon compound of oxaloacetate to form the six-carbon compound of citrate. In a series of reactions two carbons in citrate are oxidized to CO2 and the reaction pathway supplies NADH for use in the oxidative phosphorylation and other metabolic processes. The pathway also supplies important precursor metabolites including 2-oxoglutarate. At the end of the cycle the remaining four-carbon part is transformed back to oxaloacetate. According to the genome sequence data, many organisms seem to lack genes for the full cycle, but contain genes for specific segments.

## Citrate cycle (TCA cycle, Krebs cycle) (module M00009, complete in this genome)
Step 1: Acetyl-CoA + Oxaloacetate <=> Citrate. Citrate + CoA <=> Acetyl-CoA + H2O + Oxaloacetate (R00351, EC 2.3.3.1). Catalysed by citrate synthase: cs (117554391).
Step 2: Citrate <=> Isocitrate. Citrate <=> cis-Aconitate + H2O (R01325, EC 4.2.1.3). Catalysed by aconitate hydratase: 117558007, aco1 (117547271), 117534668. Then: Isocitrate <=> cis-Aconitate + H2O (R01900, EC 4.2.1.3). Catalysed by aconitate hydratase: 117558007, aco1, 117534668. Alternatively: Citrate <=> Isocitrate (R01324, EC 4.2.1.3). Catalysed by aconitate hydratase: 117558007, aco1, 117534668.
Step 3: Isocitrate => 2-Oxoglutarate. Isocitrate + NADP+ <=> Oxalosuccinate + NADPH + H+ (R01899, EC 1.1.1.42). Catalysed by isocitrate dehydrogenase: idh2 (117557677), 117533017, idh1 (117549688). Then: Oxalosuccinate <=> 2-Oxoglutarate + CO2 (R00268, EC 1.1.1.42). Catalysed by isocitrate dehydrogenase: idh2, 117533017, idh1. Alternatively: Isocitrate + NADP+ <=> 2-Oxoglutarate + CO2 + NADPH + H+ (R00267, EC 1.1.1.42). Catalysed by isocitrate dehydrogenase: idh2, 117533017, idh1. Alternatively: Isocitrate + NAD+ <=> 2-Oxoglutarate + CO2 + NADH + H+ (R00709, EC 1.1.1.41). Catalysed by isocitrate dehydrogenase (NAD+): idh3a (117538949), idh3g (117542100), idh3b (117561930), 117562413.
Step 4: 2-Oxoglutarate + Enzyme N6-(lipoyl)lysine => [Dihydrolipoyllysine-residue succinyltransferase] S-succinyldihydrolipoyllysine. 2-Oxoglutarate + Thiamin diphosphate <=> 3-Carboxy-1-hydroxypropyl-ThPP + CO2 (R00621, EC 1.2.4.2). Catalysed by 2-oxoglutarate dehydrogenase E1 component: ogdhb (117551295), ogdhl (117538257), ogdha (117535000). Then: 3-Carboxy-1-hydroxypropyl-ThPP + Enzyme N6-(lipoyl)lysine <=> [Dihydrolipoyllysine-residue succinyltransferase] S-succinyldihydrolipoyllysine + Thiamin diphosphate (R03316, EC 1.2.4.2). Catalysed by 2-oxoglutarate dehydrogenase E1 component: ogdhb, ogdhl, ogdha. Alternatively: 2-Oxoglutarate + Enzyme N6-(lipoyl)lysine <=> [Dihydrolipoyllysine-residue succinyltransferase] S-succinyldihydrolipoyllysine + CO2 (R01700, EC 1.2.4.2). Catalysed by 2-oxoglutarate dehydrogenase E1 component: ogdhb, ogdhl, ogdha.
Step 5: [Dihydrolipoyllysine-residue succinyltransferase] S-succinyldihydrolipoyllysine <=> Succinyl-CoA + Enzyme N6-(dihydrolipoyl)lysine. Succinyl-CoA + Enzyme N6-(dihydrolipoyl)lysine <=> CoA + [Dihydrolipoyllysine-residue succinyltransferase] S-succinyldihydrolipoyllysine (R02570, EC 2.3.1.61). Catalysed by 2-oxoglutarate dehydrogenase E2 component (dihydrolipoamide succinyltransferase): dlst (117550069), 117533813.
Step 6: Enzyme N6-(dihydrolipoyl)lysine <=> Enzyme N6-(lipoyl)lysine. Enzyme N6-(dihydrolipoyl)lysine + NAD+ <=> Enzyme N6-(lipoyl)lysine + NADH + H+ (R07618, EC 1.8.1.4). Catalysed by dihydrolipoyl dehydrogenase: dldh (117556575).
Step 7: Succinyl-CoA <=> Succinate. GTP + Succinate + CoA <=> GDP + Orthophosphate + Succinyl-CoA (R00432, EC 6.2.1.4). Catalysed by succinyl-CoA synthetase alpha subunit: suclg1 (117546276); succinyl-CoA synthetase beta subunit: suclg2 (117543734). Alternatively: ITP + Succinate + CoA <=> IDP + Orthophosphate + Succinyl-CoA (R00727, EC 6.2.1.4). Catalysed by succinyl-CoA synthetase alpha subunit: suclg1; succinyl-CoA synthetase beta subunit: suclg2.
Step 8: Succinate <=> Fumarate. Quinone + Succinate <=> Hydroquinone + Fumarate (R02164, EC 1.3.5.1). Catalysed by succinate dehydrogenase (ubiquinone) flavoprotein subunit: sdha (117540805); succinate dehydrogenase (ubiquinone) iron-sulfur subunit: 117532841, sdhb (117551188); succinate dehydrogenase (ubiquinone) cytochrome b560 subunit: sdhc (117540941); succinate dehydrogenase (ubiquinone) membrane anchor subunit: sdhdb (117562138).
Step 9: Fumarate <=> (S)-Malate. (S)-Malate <=> Fumarate + H2O (R01082, EC 4.2.1.2). Catalysed by fumarate hydratase, class II: fh (117550950).
Step 10: (S)-Malate <=> Oxaloacetate. (S)-Malate + NAD+ <=> Oxaloacetate + NADH + H+ (R00342, EC 1.1.1.37). Catalysed by malate dehydrogenase: 117535188, mdh1ab (117542342); malate dehydrogenase: mdh2 (117537455).

## Pyruvate oxidation, pyruvate => acetyl-CoA (module M00307, complete in this genome)
Step 1: Pyruvate + Thiamin diphosphate => 2-(alpha-Hydroxyethyl)thiamine diphosphate. Pyruvate + Thiamin diphosphate <=> 2-(alpha-Hydroxyethyl)thiamine diphosphate + CO2 (R00014, EC 1.2.4.1). Catalysed by pyruvate dehydrogenase E1 component subunit alpha: pdha1b (117539782), pdha1a (117536445); pyruvate dehydrogenase E1 component subunit beta: pdhb (117537198).
Step 2: 2-(alpha-Hydroxyethyl)thiamine diphosphate + Enzyme N6-(lipoyl)lysine <=> [Dihydrolipoyllysine-residue acetyltransferase] S-acetyldihydrolipoyllysine + Thiamin diphosphate (R03270, EC 1.2.4.1). Catalysed by pyruvate dehydrogenase E1 component subunit alpha: pdha1b, pdha1a; pyruvate dehydrogenase E1 component subunit beta: pdhb.
Step 3: [Dihydrolipoyllysine-residue acetyltransferase] S-acetyldihydrolipoyllysine <=> Acetyl-CoA + Enzyme N6-(dihydrolipoyl)lysine. Acetyl-CoA + Enzyme N6-(dihydrolipoyl)lysine <=> CoA + [Dihydrolipoyllysine-residue acetyltransferase] S-acetyldihydrolipoyllysine (R02569, EC 2.3.1.12). Catalysed by pyruvate dehydrogenase E2 component (dihydrolipoyllysine-residue acetyltransferase): dlat (117536836).
- Alternative to steps 1-3: Pyruvate => Acetyl-CoA. Pyruvate + CoA + NAD+ <=> Acetyl-CoA + CO2 + NADH + H+ (R00209, EC 1.2.1.104). Catalysed by pyruvate dehydrogenase E1 component subunit alpha: pdha1b, pdha1a; pyruvate dehydrogenase E1 component subunit beta: pdhb; dihydrolipoyl dehydrogenase: dldh; pyruvate dehydrogenase E2 component (dihydrolipoyllysine-residue acetyltransferase): dlat.
Step 4: Enzyme N6-(dihydrolipoyl)lysine <=> Enzyme N6-(lipoyl)lysine. Reaction R07618 (dldh), as in step 6 of module M00009.

## Further reactions
- Acetyl-CoA + Oxaloacetate <=> Citrate. ATP + Citrate + CoA <=> ADP + Orthophosphate + Acetyl-CoA + Oxaloacetate (R00352, EC 2.3.3.8). Catalysed by ATP citrate (pro-S)-lyase: 117544943, aclya (117548779).
- Oxaloacetate => Phosphoenolpyruvate. GTP + Oxaloacetate <=> GDP + Phosphoenolpyruvate + CO2 (R00431, EC 4.1.1.32). Catalysed by phosphoenolpyruvate carboxykinase (GTP): pck2 (117543621), pck1 (117556368).
- Oxaloacetate => Phosphoenolpyruvate. ITP + Oxaloacetate <=> IDP + Phosphoenolpyruvate + CO2 (R00726, EC 4.1.1.32). Catalysed by phosphoenolpyruvate carboxykinase (GTP): pck2, pck1.
- Pyruvate => Oxaloacetate. ATP + Pyruvate + HCO3- <=> ADP + Orthophosphate + Oxaloacetate (R00344, EC 6.4.1.1). Catalysed by pyruvate carboxylase: pcxb (117551799).

## Compounds on the reference map, across all species
Pyruvate; Acetyl-CoA; 2-Oxoglutarate; Oxaloacetate; Succinate; Thiamin diphosphate; Phosphoenolpyruvate; Succinyl-CoA; Fumarate; (S)-Malate; Citrate; Isocitrate; cis-Aconitate; 2-(alpha-Hydroxyethyl)thiamine diphosphate; Oxalosuccinate; 3-Carboxy-1-hydroxypropyl-ThPP; Enzyme N6-(lipoyl)lysine; Enzyme N6-(dihydrolipoyl)lysine; [Dihydrolipoyllysine-residue succinyltransferase] S-succinyldihydrolipoyllysine; [Dihydrolipoyllysine-residue acetyltransferase] S-acetyldihydrolipoyllysine

## Modules complete in this genome
- Citrate cycle, first carbon oxidation, oxaloacetate => 2-oxoglutarate (M00010)
- Citrate cycle, second carbon oxidation, 2-oxoglutarate => oxaloacetate (M00011)
- Gluconeogenesis, oxaloacetate => fructose-6P (M00003)
- Citrate cycle (TCA cycle, Krebs cycle) (M00009)
- Pyruvate oxidation, pyruvate => acetyl-CoA (M00307)

## Related pathways
- Glycolysis / Gluconeogenesis; Ascorbate and aldarate metabolism; Fatty acid biosynthesis; Fatty acid elongation; Fatty acid degradation; Oxidative phosphorylation; Arginine biosynthesis; Alanine, aspartate and glutamate metabolism; Valine, leucine and isoleucine degradation; Tyrosine metabolism; D-Amino acid metabolism; Glyoxylate and dicarboxylate metabolism
